# Amino acid metabolism > biosynthesis > aspartate family > aspartate-derived amino acids > methionine > S-methylmethionine cycle > homocysteine S-methyltransferase

Organism: Calamus simplicifolius
Source: MapMan bin assignment (PLAZA 5.0)

Genes assigned to this bin (4):
CALSI_Maker00013597, CALSI_Maker00040851, CALSI_Maker00042704, CALSI_Maker00047392

Identifier: 4.1.2.2.6.3.1
Parent bin: Amino acid metabolism > biosynthesis > aspartate family > aspartate-derived amino acids > methionine > S-methylmethionine cycle
